Pathway: Serotonergic synapse - Trichosurus vulpecula (common brushtail)
KEGG pathway tvp04726
Organism: Trichosurus vulpecula (common brushtail) (Eukaryotes > Animals > Mammals > other Metatheria)
Genes are placed on KEGG's reference pathway by orthology. The organism may not use every step.
Class: Organismal Systems > Nervous system

Serotonin (5-Hydroxytryptamine, 5-HT) is a monoamine neurotransmitter that plays important roles in physiological functions such as learning and memory, emotion, sleep, pain, motor function and endocrine secretion, as well as in pathological states including abnormal mood and cognition. Once released from presynaptic axonal terminals, 5-HT binds to receptors, which have been divided into 7 subfamilies on the basis of conserved structures and signaling mechanisms. These families include the ionotropic 5-HT3 receptors and G-protein-coupled 5-HT receptors, the 5-HT1 (Gi /Go -coupled), 5-HT2(Gq-coupled), 5-HT4/6/7 (Gs-coupled) and 5-HT5 receptors. Presynaptically localized 5-HT1B receptors are thought to be the autoreceptors that suppress excess 5-HT release. 5-HT's actions are terminated by transporter- mediated reuptake into neurons, leading to catabolism by monoamine oxidase.

[Interactions and regulation (reference wiring, genes placed by orthology)]
- Calcium cation activates TRPC1.
- Serotonin activates HTR2C/HTR2A/HTR2B.
- HTR2C/HTR2A/HTR2B activates GNAQ.
- GNAQ activates PLCB2 group (PLCB2, PLCB1, PLCB4, PLCB3).
- PLCB2 group activates D-myo-Inositol 1,4,5-trisphosphate.
- D-myo-Inositol 1,4,5-trisphosphate activates ITPR1/ITPR2/ITPR3.
- Serotonin activates HTR3B group (HTR3B, HTR3A, HTR3C, 118857432 [HTR3], 118858329 [HTR3]), HTR4/HTR6/HTR7, HTR1A group (HTR1A, HTR1D, HTR1F, HTR1B, HTR1E) and HTR5A/118835521 [HTR5].
- HTR2C/HTR2A/HTR2B activates CACNA1C/CACNA1D/CACNA1S.
- GNAQ activates PLA2G4E group (PLA2G4E, PLA2G4F, PLA2G4D, PLA2G4A, 118829823 [PLA2G4], 118836273 [PLA2G4], 118838979 [PLA2G4]).
- HTR5A/118835521 [HTR5] activates GNAI2 group (GNAI2, GNAI1, GNAI3, GNAO1, GNB1, GNB2, GNB5, GNG3, GNG4, GNG5, GNG7, GNG8, GNG10, GNG14, GNG12, GNG13, GNGT1, GNGT2, 118830789 [GNG11]).
- GNAI2 group activates PLCB2 group and KCNJ3 group (KCNJ3, KCNJ6, KCNJ9, KCNJ5).
- GNAI2 group inhibits CACNA1A/CACNA1B and ADCY5.
- HTR1A group activates GNAI2 group.
- HTR4/HTR6/HTR7 activates GNAS.
- GNAS activates ADCY5.
- Diacylglycerol activates PRKCA/PRKCB/PRKCG.
- Calcium cation activates PRKCA/PRKCB/PRKCG.
- PTGS1/PTGS2 indirectly inhibits ADCY5.
- PRKCA/PRKCB/PRKCG inhibits CASP3/118853360 [CASP3].
- Calcium cation indirectly activates HRAS group (HRAS, NRAS, 118851647 [HRAS], 118830561 [KRAS], 118833361 [KRAS]) and DUSP1.
- DUSP1 inhibits MAPK3/MAPK1 by dephosphorylation.
- MAPK3/MAPK1 activates PRKCA/PRKCB/PRKCG.
- HRAS group activates ARAF/BRAF/RAF1.
- ARAF/BRAF/RAF1 activates MAP2K1.
- MAP2K1 activates MAPK3/MAPK1 by phosphorylation.
- RAPGEF3 activates 3',5'-Cyclic AMP.
- 3',5'-Cyclic AMP activates PRKACA/PRKACB/118838058 [PKA].

[Genes]
- 118836143: monoamine oxidase [K00274; EC 1.4.3.4]
- MAOA (118837385): amine oxidase [flavin-containing] A [K00274; EC 1.4.3.4]
- 118856523: arachidonate 12-lipoxygenase [K00458; EC 1.13.11.31]
- 118856898: arachidonate 15-lipoxygenase [K00460; EC 1.13.11.33]
- ALOX5 (118828798): arachidonate 5-lipoxygenase [K00461; EC 1.13.11.34]
- TPH2 (118851764): tryptophan 5-hydroxylase 2 isoform X1 [K00502; EC 1.14.16.4]
- TPH1 (118854195): tryptophan 5-hydroxylase 1 [K00502; EC 1.14.16.4]
- PTGS1 (118845069): prostaglandin-endoperoxide synthase 1 [K00509; EC 1.14.99.1]
- DDC (118831896): aromatic-L-amino-acid decarboxylase [K01593; EC 4.1.1.28, 4.1.1.105]
- CASP3 (118853359): caspase 3 [K02187; EC 3.4.22.56]
- 118853360: caspase 3 [K02187; EC 3.4.22.56]
- PRKCA (118849188): classical protein kinase C alpha type [K02677; EC 2.7.11.13]
- 118851647: GTPase HRas [K02833]
- HRAS (118853447): GTPase HRas [K02833]
- HTR1A (118834670): 5-hydroxytryptamine receptor 1 [K04153]
- HTR1D (118839616): 5-hydroxytryptamine receptor 1 [K04153]
- HTR1F (118847333): 5-hydroxytryptamine receptor 1 [K04153]
- HTR1B (118858067): 5-hydroxytryptamine receptor 1 [K04153]
- HTR1E (118858710): 5-hydroxytryptamine receptor 1 [K04153]
- HTR2C (118832463): 5-hydroxytryptamine receptor 2 [K04157]
- HTR2A (118838194): 5-hydroxytryptamine receptor 2 [K04157]
- HTR2B (118856581): 5-hydroxytryptamine receptor 2 [K04157]
- HTR4 (118842134): 5-hydroxytryptamine receptor 4 [K04160]
- 118835521: 5-hydroxytryptamine receptor 5 [K04161]
- HTR5A (118849553): 5-hydroxytryptamine receptor 5 [K04161]
- HTR6 (118836432): 5-hydroxytryptamine receptor 6 [K04162]
- HTR7 (118829022): 5-hydroxytryptamine receptor 7 [K04163]
- CACNA1A (118847485): voltage-dependent calcium channel P/Q type alpha-1A [K04344]
- 118838058: protein kinase A [K04345; EC 2.7.11.11]
- PRKACA (118847966): protein kinase A [K04345; EC 2.7.11.11]
- PRKACB (118848983): protein kinase A [K04345; EC 2.7.11.11]
- GNG14 (118834695): guanine nucleotide-binding protein G(I)/G(S)/G(O) subunit gamma-12 [K04347]
- GNG12 (118846226): guanine nucleotide-binding protein G(I)/G(S)/G(O) subunit gamma-12 [K04347]
- BRAF (118851882): B-Raf proto-oncogene serine/threonine-protein kinase [K04365; EC 2.7.11.1]
- RAF1 (118831413): RAF proto-oncogene serine/threonine-protein kinase [K04366; EC 2.7.11.1]
- MAP2K1 (118829086): mitogen-activated protein kinase kinase 1 [K04368; EC 2.7.12.2]
- MAPK3 (118830980): mitogen-activated protein kinase 1/3 [K04371; EC 2.7.11.24]
- MAPK1 (118847476): mitogen-activated protein kinase 1/3 [K04371; EC 2.7.11.24]
- APP (118835857): amyloid-beta precursor protein isoform X1 [K04520]
- GNAO1 (118844522): guanine nucleotide-binding protein G(o) subunit alpha [K04534]
- GNB1 (118837923): guanine nucleotide-binding protein G(I)/G(S)/G(T) subunit beta-1 [K04536]
- GNB2 (118856302): guanine nucleotide-binding protein G(I)/G(S)/G(T) subunit beta-2 [K04537]
- GNB5 (118829064): guanine nucleotide-binding protein subunit beta-5 [K04539]
- GNG3 (118854080): guanine nucleotide-binding protein G(I)/G(S)/G(O) subunit gamma-3 [K04540]
- GNG4 (118847895): guanine nucleotide-binding protein G(I)/G(S)/G(O) subunit gamma-4 [K04541]
- GNG5 (118845527): guanine nucleotide-binding protein G(I)/G(S)/G(O) subunit gamma-5 [K04542]
- GNG7 (118847784): guanine nucleotide-binding protein G(I)/G(S)/G(O) subunit gamma-7 [K04543]
- GNG8 (118835413): guanine nucleotide-binding protein G(I)/G(S)/G(O) subunit gamma-8 [K04544]
- GNG10 (118834311): guanine nucleotide-binding protein G(I)/G(S)/G(O) subunit gamma-10 [K04545]
- 118830789: guanine nucleotide-binding protein G(I)/G(S)/G(O) subunit gamma-11 [K04546]
- GNG13 (118830633): guanine nucleotide-binding protein G(I)/G(S)/G(O) subunit gamma-13 [K04547]
- GNGT1 (118831635): guanine nucleotide-binding protein G(T) subunit gamma-T1 [K04548]
- GNGT2 (118845915): guanine nucleotide-binding protein G(I)/G(S)/G(O) subunit gamma-T2 [K04549]
- GNAI2 (118831208): guanine nucleotide-binding protein G(i) subunit alpha [K04630]
- GNAI1 (118851481): guanine nucleotide-binding protein G(i) subunit alpha [K04630]
- GNAI3 (118856281): guanine nucleotide-binding protein G(i) subunit alpha [K04630]
- GNAS (118840956): guanine nucleotide-binding protein G(s) subunit alpha [K04632]
- GNAQ (118831200): guanine nucleotide-binding protein G(q) subunit alpha [K04634]
- HTR3B (118836751): 5-hydroxytryptamine receptor 3 [K04819]
- HTR3A (118839266): 5-hydroxytryptamine receptor 3 [K04819]
- 118857432: 5-hydroxytryptamine receptor 3 [K04819]
- HTR3C (118858286): 5-hydroxytryptamine receptor 3 [K04819]
- 118858329: 5-hydroxytryptamine receptor 3 [K04819]
- CACNA1B (118843271): voltage-dependent calcium channel N type alpha-1B [K04849]
- CACNA1C (118849734): voltage-dependent calcium channel L type alpha-1C [K04850]
- CACNA1D (118830781): voltage-dependent calcium channel L type alpha-1D [K04851]
- CACNA1S (118846041): voltage-dependent calcium channel L type alpha-1S [K04857]
- 118852289: potassium voltage-gated channel Shal-related subfamily D member 2 [K04892]
- KCNN2 (118835698): potassium intermediate/small conductance calcium-activated channel subfamily N member 2 [K04943]
- ITPR1 (118830947): (RefSeq) inositol 1,4,5-trisphosphate receptor type 1 isoform X1 [K04958]
- ITPR2 (118849843): inositol 1,4,5-triphosphate receptor type 2 [K04959]
- ITPR3 (118856813): (RefSeq) inositol 1,4,5-trisphosphate receptor type 3 [K04960]
- TRPC1 (118845990): transient receptor potential cation channel subfamily C member 1 [K04964]
- KCNJ3 (118838210): potassium inwardly-rectifying channel subfamily J member 3 [K04997]
- KCNJ5 (118838694): potassium inwardly-rectifying channel subfamily J member 5 [K04999]
- KCNJ6 (118840266): potassium inwardly-rectifying channel subfamily J member 6 [K05000]
- KCNJ9 (118845442): potassium inwardly-rectifying channel subfamily J member 9 [K05002]
- 118851246: solute carrier family 6 (neurotransmitter transporter, serotonin) member 4 [K05037]
- SLC6A4 (118857041): solute carrier family 6 (neurotransmitter transporter, serotonin) member 4 [K05037]
- GABRB3 (118838634): gamma-aminobutyric acid receptor subunit beta [K05181]
- GABRB2 (118843291): gamma-aminobutyric acid receptor subunit beta [K05181]
- 118855554: gamma-aminobutyric acid receptor subunit beta [K05181]
- PLCB2 (118828622): phosphatidylinositol phospholipase C, beta [K05858; EC 3.1.4.11]
- PLCB1 (118841591): phosphatidylinositol phospholipase C, beta [K05858; EC 3.1.4.11]
- PLCB4 (118843823): phosphatidylinositol phospholipase C, beta [K05858; EC 3.1.4.11]
- PLCB3 (118853803): phosphatidylinositol phospholipase C, beta [K05858; EC 3.1.4.11]
- 118846636: cytochrome P450 family 4 subfamily X [K07428; EC 1.14.14.1]
- 118830561: GTPase HRas-like [K07827]
- 118833361: ras-like protein [K07827]
- NRAS (118856865): GTPase NRas [K07828]
- RAPGEF3 (118850582): Rap guanine nucleotide exchange factor 3 [K08014]
- 118858237: arachidonate 12-lipoxygenase (R-type) [K08021; EC 1.13.11.-]
- ADCY5 (118837516): adenylate cyclase type 5 [K08045; EC 4.6.1.1]
- SLC18A2 (118830237): MFS transporter, DHA1 family, solute carrier family 18 (vesicular amine transporter), member A1/2 [K08155]
- SLC18A1 (118844247): MFS transporter, DHA1 family, solute carrier family 18 (vesicular amine transporter), member A1/2 [K08155]
- ARAF (118832833): A-Raf proto-oncogene serine/threonine-protein kinase [K08845; EC 2.7.11.1]
- PTGS2 (118846778): prostaglandin-endoperoxide synthase 2 [K11987; EC 1.14.99.1]
- PLA2G4E (118829281): cytosolic phospholipase A2 [K16342; EC 3.1.1.4]
- PLA2G4F (118829366): cytosolic phospholipase A2 [K16342; EC 3.1.1.4]
- 118829823: cytosolic phospholipase A2 [K16342; EC 3.1.1.4]
- PLA2G4D (118829825): cytosolic phospholipase A2 [K16342; EC 3.1.1.4]
- 118836273: cytosolic phospholipase A2 [K16342; EC 3.1.1.4]
- 118838979: cytosolic phospholipase A2 [K16342; EC 3.1.1.4]
- PLA2G4A (118845388): cytosolic phospholipase A2 [K16342; EC 3.1.1.4]
- PRKCB (118831716): classical protein kinase C beta type [K19662; EC 2.7.11.13]
- PRKCG (118839200): classical protein kinase C gamma type [K19663; EC 2.7.11.13]
- DUSP1 (118844142): (RefSeq) dual specificity protein phosphatase 1 [K21278; EC 3.1.3.16, 3.1.3.48]
